MapMan bin: Protein biosynthesis > organelle machinery > mitochondrial ribosome biogenesis > mitochondrial ribosome-associated proteins > ribosome biogenesis GTPase (SIN2)
Species: Oryza sativa Japonica Group
Database: MapMan bin assignment (MapMan store resource 541)
Identifier: 17.6.1.4.2
Parent bin: Protein biosynthesis > organelle machinery > mitochondrial ribosome biogenesis > mitochondrial ribosome-associated proteins

Genes assigned to this bin (1):
- LOC4350437 (short integuments 2, mitochondrial)
